# reducing body myopathy 1A

Organism: Mus musculus
Source: Rat Genome Database disease ontology annotations
Evidence codes: ISO sequence orthology

A myopathy that is characterized by by the presence of intracytoplasmic inclusion bodies strongly stained by menadione-linked alpha-glycerophosphate dehydrogenase in the absence of substrate, alpha-glycerophosphate, with infantile or early childhood onset, and that has material basis in mutation in the FHL1 gene on chromosome Xq26.

Genes annotated directly (1):
- Fhl1 (four and a half LIM domains 1): ISO from CTD; ISO from OMIM; ISO from ClinVar PMID:18274675

Identifier: DOID:0080090
Synonyms: RBMX1A; severe X-linked reducing body myopathy 1A with infantile or early childhood onset; severe X-linked reducing body myopathy, early-onset
Parent terms: is a X-linked dominant disease; is a Reducing Body Myopathies
